A KEGG organism pathway
Organism: Bifidobacterium lemurum (Prokaryotes > Bacteria > Actinomycetota > Bifidobacterium)
Projected from a reference pathway through KEGG orthologs, so not all of it need apply to this organism.

## Reactions
  L-Methionine => S-Adenosyl-L-methionine. Orthophosphate + Diphosphate + S-Adenosyl-L-methionine <=> ATP + L-Methionine + H2O (R00177, EC 2.5.1.6). Catalysed by S-adenosylmethionine synthetase: BL8807_07520.
  cis-beta-D-Glucosyl-2-hydroxycinnamate => cis-2-Hydroxycinnamate. cis-beta-D-Glucosyl-2-hydroxycinnamate + H2O <=> cis-2-Hydroxycinnamate + D-Glucose (R04998, EC 3.2.1.21). Catalysed by beta-glucosidase: BL8807_10165, BL8807_10170, BL8807_11115, BL8807_11175, BL8807_11255, BL8807_00855, BL8807_00910, BL8807_00960, BL8807_02400, BL8807_02595, BL8807_03160, BL8807_03215, BL8807_03840, BL8807_03850, BL8807_03885, BL8807_03910, BL8807_03915, BL8807_03935, BL8807_04130, BL8807_04160, BL8807_04185, BL8807_04200, BL8807_04290, BL8807_04590, BL8807_04930; beta-glucosidase: BL8807_01875, BL8807_03180, BL8807_04690.

This pathway is Biosynthesis of various plant secondary metabolites - Bifidobacterium lemurum.
KEGG pathway blem00999
Class: Metabolism > Biosynthesis of other secondary metabolites
